Beta-ketoadipate pathway in Acinetobacter pseudolwoffii

Class: Aromatic compound metabolism. Proteins placed by automatic annotation (unreviewed entries).

Sub-pathway: 5-oxo-4,5-dihydro-2-furylacetate from catechol
Step 1 of 3: catechol 1,2-dioxygenase (EC 1.13.11.1). Genes: F906_01195 (N9M632)
  catechol + O2 = cis,cis-muconate + 2 H(+) [RHEA:23852]
Step 3 of 3: muconolactone Delta-isomerase (EC 5.3.3.4). Genes: F906_01196 (N9KQ06)
  (S)-muconolactone = (4,5-dihydro-5-oxofuran-2-yl)-acetate [RHEA:12348]
